# Protein homeostasis > protein quality control > smallHsp holdase chaperone activities > class-PX protein

Organism: Brachypodium distachyon
Source: MapMan bin assignment (PLAZA 5.0)

Genes assigned to this bin (1):
- LOC100843335 (16.0 kDa heat shock protein, peroxisomal)

Identifier: 19.1.8.10
Parent bin: Protein homeostasis > protein quality control > smallHsp holdase chaperone activities
